Organism: Triticum turgidum
Source: MapMan bin assignment (PLAZA 5.0)

Genes assigned to this bin (2):
- TRITD7Av1G005620
- TRITD4Av1G256970

MapMan bin: RNA processing > pre-mRNA splicing > U2-type-intron-specific major spliceosome > U4/U6 U5 small nuclear ribonucleoprotein particle (snRNP) > protein factor (USP39)
Identifier: 16.2.1.5.4
Parent bin: RNA processing > pre-mRNA splicing > U2-type-intron-specific major spliceosome > U4/U6 U5 small nuclear ribonucleoprotein particle (snRNP)
